Coenzyme F420 biosynthesis in Sphingobium psychrophilum

Class: Cofactor biosynthesis. Proteins placed by automatic annotation (unreviewed entries).

Member: 3-phospho-D-glycerate guanylyltransferase (EC 2.7.7.106). Genes: cofC (HHL08_04345, A0A7X9WT07)
  (2R)-3-phosphoglycerate + GTP + H(+) = 3-[(R)-glyceryl]-diphospho-5'-guanosine + diphosphate [RHEA:63440]
